RNA processing > RNA modification > dihydrouridylation
Ceratophyllum demersum, MapMan bin assignment (PLAZA 5.0)

Identifier: 16.5.4
Parent bin: RNA processing > RNA modification
Child terms with annotated genes: RNA processing > RNA modification > dihydrouridylation > tRNA dihydrouridine synthase (3)

RNA processing > RNA modification > dihydrouridylation > tRNA dihydrouridine synthase (3):
CDE01G0563 CDE02G2842 CDE02G4202
